Chorismate biosynthesis in Methanococcoides methylutens MM1

Class: Metabolic intermediate biosynthesis. Proteins placed by automatic annotation (unreviewed entries).

Sub-pathway: chorismate from D-erythrose 4-phosphate and phosphoenolpyruvate
Step 3 of 7: 3-dehydroquinate dehydratase (EC 4.2.1.10). Genes: aroD (MCMEM_0227, A0A0E3WYX1)
  3-dehydroquinate = 3-dehydroshikimate + H2O [RHEA:21096]
Step 4 of 7: shikimate dehydrogenase (NADP(+)) (EC 1.1.1.25). Genes: aroE (MCMEM_0226, A0A0E3WZG4)
  shikimate + NADP(+) = 3-dehydroshikimate + NADPH + H(+) [RHEA:17737]
Step 5 of 7: shikimate kinase (EC 2.7.1.71). Genes: aroK (MCMEM_1270, A0A0E3SS73)
  shikimate + ATP = 3-phosphoshikimate + ADP + H(+) [RHEA:13121]
Step 6 of 7: 3-phosphoshikimate 1-carboxyvinyltransferase (EC 2.5.1.19). Genes: aroA (MCMEM_1597, A0A0E3X097)
  3-phosphoshikimate + phosphoenolpyruvate = 5-O-(1-carboxyvinyl)-3-phosphoshikimate + phosphate [RHEA:21256]
Step 7 of 7: chorismate synthase (EC 4.2.3.5). Genes: aroC (MCMEM_1498, A0A0E3SRH1)
  5-O-(1-carboxyvinyl)-3-phosphoshikimate = chorismate + phosphate [RHEA:21020]
